Pathway: Glycerolipid metabolism - Hymenobacter oligotrophus
KEGG pathway hyh00561
Organism: Hymenobacter oligotrophus (Prokaryotes > Bacteria > Bacteroidota > Hymenobacter)
Projected from a reference pathway through KEGG orthologs, so not all of it need apply to this organism.
Class: Metabolism > Lipid metabolism

Triacylglycerol biosynthesis (module M00089, partly present):
1) sn-Glycerol 3-phosphate => 1-Acyl-sn-glycerol 3-phosphate. sn-Glycerol 3-phosphate + Acyl-CoA <=> 1-Acyl-sn-glycerol 3-phosphate + CoA (R00851, EC 2.3.1.15). Catalysed by glycerol-3-phosphate O-acyltransferase / dihydroxyacetone phosphate acyltransferase: D3Y59_13180.
2) 1-Acyl-sn-glycerol 3-phosphate => Phosphatidate. Phosphatidate + CoA <=> 1-Acyl-sn-glycerol 3-phosphate + Acyl-CoA (R02241, EC 2.3.1.51). Catalysed by 1-acyl-sn-glycerol-3-phosphate acyltransferase: D3Y59_00165.
3) Phosphatidate => 1,2-Diacyl-sn-glycerol. Reaction R02239. No gene is listed for this step.
4) 1,2-Diacyl-sn-glycerol => Triacylglycerol. Reaction R02251. No gene is listed for this step.

Further reactions:
- Acyl phosphate + sn-Glycerol 3-phosphate => 1-Acyl-sn-glycerol 3-phosphate. Acyl phosphate + sn-Glycerol 3-phosphate <=> 1-Acyl-sn-glycerol 3-phosphate + Orthophosphate (R12241, EC 2.3.1.275). Catalysed by acyl phosphate:glycerol-3-phosphate acyltransferase: plsY (D3Y59_15610).
- D-Glyceraldehyde <=> D-Glycerate. D-Glyceraldehyde + NAD+ + H2O <=> D-Glycerate + NADH + H+ (R01752, EC 1.2.1.3). Catalysed by aldehyde dehydrogenase (NAD+): D3Y59_11585.
- Glycerol <=> D-Glyceraldehyde. Glycerol + NADP+ <=> D-Glyceraldehyde + NADPH + H+ (R01041, EC 1.1.1.2). Catalysed by alcohol dehydrogenase (NADP+): D3Y59_09915.
- Acyl-[acyl-carrier protein] => Acyl phosphate. Acyl-[acyl-carrier protein] + Orthophosphate <=> Acyl phosphate + Acyl-carrier protein (R12240, EC 2.3.1.274). Catalysed by phosphate acyltransferase: plsX (D3Y59_05870).
